# RNA biosynthesis > DNA-dependent RNA polymerase complexes > RNA polymerase IV complex > subunit NRPD11

Organism: Cucumis sativus
Source: MapMan bin assignment (MapMan store resource 536)

Genes assigned to this bin (2):
- csav3_3g032080
- csav3_7g030940

Identifier: 15.1.4.8
Parent bin: RNA biosynthesis > DNA-dependent RNA polymerase complexes > RNA polymerase IV complex
